Glycolysis in Xanthobacter tagetidis

Class: Carbohydrate degradation. Proteins placed by automatic annotation (unreviewed entries).

Sub-pathway: D-glyceraldehyde 3-phosphate and glycerone phosphate from D-glucose
Step 2 of 4: glucose-6-phosphate isomerase (EC 5.3.1.9). Genes: pgi (D9R14_13620, A0A3L7ACF8)
  alpha-D-glucose 6-phosphate = beta-D-fructose 6-phosphate [RHEA:11816]
Step 4 of 4: fructose-bisphosphate aldolase (EC 4.1.2.13). Genes: D9R14_07900 (A0A3L7AJF5), D9R14_02130 (A0A3L7AMS5)
  beta-D-fructose 1,6-bisphosphate = D-glyceraldehyde 3-phosphate + dihydroxyacetone phosphate [RHEA:14729]

Sub-pathway: D-glyceraldehyde 3-phosphate from glycerone phosphate
Step 1 of 1: triose-phosphate isomerase (EC 5.3.1.1). Genes: tpiA (D9R14_12955, A0A3L7AF10)
  D-glyceraldehyde 3-phosphate = dihydroxyacetone phosphate [RHEA:18585]

Sub-pathway: pyruvate from D-glyceraldehyde 3-phosphate
Step 2 of 5: phosphoglycerate kinase (EC 2.7.2.3). Genes: pgk (D9R14_07895, A0A3L7AGH8)
  (2R)-3-phosphoglycerate + ATP = (2R)-3-phospho-glyceroyl phosphate + ADP [RHEA:14801]
Step 3 of 5: phosphoglycerate mutase (2,3-diphosphoglycerate-dependent) (EC 5.4.2.11); phosphoglycerate mutase (2,3-diphosphoglycerate-independent) (EC 5.4.2.12). Genes: gpmA (D9R14_07200, A0A3L7AKL4)
  (2R)-2-phosphoglycerate = (2R)-3-phosphoglycerate [RHEA:15901]
Step 4 of 5: phosphopyruvate hydratase (EC 4.2.1.11). Genes: eno (D9R14_21140, A0A3L6ZY41)
  (2R)-2-phosphoglycerate = phosphoenolpyruvate + H2O [RHEA:10164]
Step 5 of 5: pyruvate kinase (EC 2.7.1.40). Genes: pyk (D9R14_01865, A0A3L7AN47)
  pyruvate + ATP = phosphoenolpyruvate + ADP + H(+) [RHEA:18157]
